A KEGG organism pathway
Organism: Desulfomonile tiedjei (Prokaryotes > Bacteria > Thermodesulfobacteriota > Desulfomonile)
The steps and any description are KEGG's general ones. This genome's genes are matched to them by orthology.

Reactions
Ubiquinone + NADH + H+ => Ubiquinol + NAD+. Ubiquinone + NADH + H+ + 4 H+ <=> Ubiquinol + NAD+ + 4 H+ (R11945, EC 7.1.1.2). Catalysed by NADH-quinone oxidoreductase subunit A: Desti_2744, Desti_4762.

Other genes on the map
Desti_2745: NADH dehydrogenase subunit
Desti_4761: NADH dehydrogenase subunit
Desti_2746: NADH/F420H2 dehydrogenase, subunit

The pathway described above: Oxidative phosphorylation - Desulfomonile tiedjei
KEGG pathway dti00190
Class: Metabolism > Energy metabolism

Modules complete in this genome
NADH:quinone oxidoreductase, prokaryotes (M00144)
Cytochrome o ubiquinol oxidase (M00417)
F-type ATPase, prokaryotes and chloroplasts (M00157)
